Organism: Gemmatimonas aurantiaca T-27. Proteins placed by automatic annotation (unreviewed entries).

Sub-pathway: alpha-ribazole from 5,6-dimethylbenzimidazole
Step 1 of 2: nicotinate-nucleotide--dimethylbenzimidazole phosphoribosyltransferase (EC 2.4.2.21). Genes: cobT (GAU_0488, C1A5M0)
  5,6-dimethylbenzimidazole + nicotinate beta-D-ribonucleotide = alpha-ribazole 5'-phosphate + nicotinate + H(+) [RHEA:11196]

Pathway: alpha-ribazole biosynthesis (nucleoside biosynthesis) in Gemmatimonas aurantiaca T-27.
